Organism: Nonomuraea zeae. Proteins placed by automatic annotation (unreviewed entries).

Member: beta-ketoacyl-[acyl-carrier-protein] synthase III (EC 2.3.1.180). Genes: fabH (ETD85_52880, A0A5S4FHC1), fabH (ETD85_13675, A0A5S4GR77)
  malonyl-[ACP] + acetyl-CoA + H(+) = 3-oxobutanoyl-[ACP] + CO2 + CoA [RHEA:12080]
Member: beta-ketoacyl-[acyl-carrier-protein] synthase I (EC 2.3.1.41); beta-ketoacyl-[acyl-carrier-protein] synthase II (EC 2.3.1.179). Genes: fabF (ETD85_52870, A0A5S4FHP5)
  a fatty acyl-[ACP] + malonyl-[ACP] + H(+) = a 3-oxoacyl-[ACP] + holo-[ACP] + CO2 [RHEA:22836]
  (9Z)-hexadecenoyl-[ACP] + malonyl-[ACP] + H(+) = 3-oxo-(11Z)-octadecenoyl-[ACP] + holo-[ACP] + CO2 [RHEA:55040]
Other members. Genes: acpP (ETD85_52875, A0A5S4FHB4), acpP (ETD85_51565, A0A5S4FJL1)

Pathway: fatty acid biosynthesis (lipid metabolism) in Nonomuraea zeae.
